FLICE-RIP2 Complex

Organism: Mus musculus

Subunits
CASP8 and FADD-like apoptosis regulator (Cflar, UniProt O35733). Apoptosis regulator protein which may function as a crucial link between cell survival and cell death pathways in mammalian cells. Acts as an inhibitor of TNFRSF6 mediated apoptosis. A proteolytic fragment (p43) is likely retained in the death-inducing signaling complex (DISC) thereby blocking further recruitment and processing of caspase-8 at the complex. Full length and shorter isoforms have been shown either to induce apoptosis or to reduce TNFRSF-triggered apoptosis. Lacks enzymatic (caspase) activity (By similarity).
Receptor-interacting serine/threonine-protein kinase 2 (Ripk2, UniProt P58801), EC 2.7.11.1, 2.7.10.2. Serine/threonine/tyrosine kinase that plays an essential role in modulation of innate and adaptive immune responses. Upon stimulation by bacterial peptidoglycans, NOD1 and NOD2 are activated, oligomerize and recruit RIPK2 through CARD-CARD domains. Once recruited, autophosphorylates and undergoes 'Lys-63'-linked polyubiquitination by E3 ubiquitin ligases XIAP, BIRC2 and BIRC3. The polyubiquitinated protein mediates the recruitment of MAP3K7/TAK1 to IKBKG/NEMO and induces 'Lys-63'-linked polyubiquitination of IKBKG/NEMO and subsequent activation of IKBKB/IKKB. In turn, NF-kappa-B is release from NF-kappa-B inhibitors and translocates into the nucleus where it activates the transcription of hundreds of genes involved in immune response, growth control, or protection against apoptosis. Plays also a role during engagement of the T-cell receptor (TCR) in promoting BCL10 phosphorylation and subsequent NF-kappa-B activation.

Regulation
FLICE-RIP2 Complex inhibits (-) FAS-associated death domain protein
FLICE-RIP2 Complex inhibits (-) Caspase-8